A KEGG organism pathway
Organism: Myotis myotis (greater mouse-eared bat) (Eukaryotes > Animals > Mammals > Chiroptera)
Genes are placed on KEGG's reference pathway by orthology. The organism may not use every step.

[Interactions and regulation (reference wiring, genes placed by orthology)]
  PEX1 is linked to PEX6 (relation type not given).
  PEX6 is linked to PEX26 (relation type not given).
  PEX7 is linked to PEX5/PEX5L (relation type not given).
  PEX5/PEX5L is linked to PEX14 (relation type not given).
  PEX13 is linked to PEX14 (relation type not given).

[Genes]
  IDH1 (118661213): isocitrate dehydrogenase [NADP] cytoplasmic isoform X1 [K00031; EC 1.1.1.42]
  IDH2 (118679247): isocitrate dehydrogenase [NADP], mitochondrial [K00031; EC 1.1.1.42]
  XDH (118669132): xanthine dehydrogenase/oxidase isoform X1 [K00106; EC 1.17.1.4, 1.17.3.2]
  ACOX3 (118666083): peroxisomal acyl-coenzyme A oxidase 3 [K00232; EC 1.3.3.6]
  ACOX1 (118671140): peroxisomal acyl-coenzyme A oxidase 1 isoform X1 [K00232; EC 1.3.3.6]
  DDO (118660518): D-aspartate oxidase [K00272; EC 1.4.3.1]
  DAO (118678552): D-amino-acid oxidase isoform X1 [K00273; EC 1.4.3.3]
  PIPOX (118672378): peroxisomal sarcosine oxidase [K00306; EC 1.5.3.1, 1.5.3.7]
  PAOX (118669673): peroxisomal N(1)-acetyl-spermine/spermidine oxidase isoform X1 [K00308; EC 1.5.3.13]
  PHYH (118677505): phytanoyl-CoA dioxygenase, peroxisomal [K00477; EC 1.14.11.18]
  CRAT (118666979): carnitine O-acetyltransferase isoform X1 [K00624; EC 2.3.1.7]
  GNPAT (118678777): dihydroxyacetone phosphate acyltransferase [K00649; EC 2.3.1.42]
  118667244: acyl-coenzyme A amino acid N-acyltransferase 2-like [K00659; EC 2.3.1.65, 3.1.2.27, 3.1.2.2]
  118667245: acyl-coenzyme A amino acid N-acyltransferase 2-like isoform X1 [K00659; EC 2.3.1.65, 3.1.2.27, 3.1.2.2]
  AGPS (118661319): alkyldihydroxyacetonephosphate synthase, peroxisomal isoform X1 [K00803; EC 2.5.1.26]
  AGXT (118661587): serine--pyruvate aminotransferase [K00830; EC 2.6.1.44, 2.6.1.45, 2.6.1.51]
  MVK (118678201): mevalonate kinase isoform X1 [K00869; EC 2.7.1.36]
  HMGCLL1 (118660423): 3-hydroxymethyl-3-methylglutaryl-CoA lyase, cytoplasmic isoform X1 [K01640; EC 4.1.3.4]
  HMGCL (118675348): hydroxymethylglutaryl-CoA lyase, mitochondrial isoform X1 [K01640; EC 4.1.3.4]
  AMACR (118656974): alpha-methylacyl-CoA racemase [K01796; EC 5.1.99.4]
  118660543: alpha-methylacyl-CoA racemase-like [K01796; EC 5.1.99.4]
  ACSL1 (118651537): long-chain-fatty-acid--CoA ligase 1 isoform X1 [K01897; EC 6.2.1.3]
  ACSL4 (118653287): long-chain-fatty-acid--CoA ligase 4 isoform X1 [K01897; EC 6.2.1.3]
  ACSL6 (118658835): long-chain-fatty-acid--CoA ligase 6 isoform X1 [K01897; EC 6.2.1.3]
  ACSL3 (118662167): long-chain-fatty-acid--CoA ligase 3 isoform X1 [K01897; EC 6.2.1.3]
  ACSL5 (118669743): long-chain-fatty-acid--CoA ligase 5 isoform X1 [K01897; EC 6.2.1.3]
  118677482: long-chain-fatty-acid--CoA ligase 1-like [K01897; EC 6.2.1.3]
  NUDT12 (118656664): peroxisomal NADH pyrophosphatase NUDT12 isoform X1 [K03426; EC 3.6.1.22]
  NUDT13 (118670142): nucleoside diphosphate-linked moiety X motif 13 isoform X1 [K03426; EC 3.6.1.22]
  CAT (118665148): catalase isoform X1 [K03781; EC 1.11.1.6]
  SOD2 (118659863): superoxide dismutase [Mn], mitochondrial isoform X1 [K04564; EC 1.15.1.1]
  SOD1 (118674974): superoxide dismutase [Cu-Zn] [K04565; EC 1.15.1.1]
  ABCD1 (118653984): ATP-binding cassette sub-family D member 1 [K05675; EC 7.6.2.4]
  ABCD2 (118651761): ATP-binding cassette sub-family D member 2 [K05676; EC 7.6.2.4]
  ABCD3 (118675136): ATP-binding cassette sub-family D member 3 isoform X1 [K05677; EC 7.6.2.4]
  ABCD4 (118658023): lysosomal cobalamin transporter ABCD4 isoform X1 [K05678; EC 7.6.2.8]
  CROT (118666262): peroxisomal carnitine O-octanoyltransferase isoform X1 [K05940; EC 2.3.1.137]
  PEX2 (118670955): peroxisome biogenesis factor 2 [K06664; EC 2.3.2.27, 2.3.2.36]
  ACAA1 (118668343): 3-ketoacyl-CoA thiolase, peroxisomal [K07513; EC 2.3.1.16]
  EHHADH (118676759): peroxisomal bifunctional enzyme isoform X1 [K07514; EC 4.2.1.17, 1.1.1.35, 5.3.3.8]
  PECR (118661399): peroxisomal trans-2-enoyl-CoA reductase isoform X1 [K07753; EC 1.3.1.38]
  EPHX2 (118659062): bifunctional epoxide hydrolase 2 isoform X1 [K08726; EC 3.3.2.10, 3.1.3.76]
  SLC27A2 (118651662): very long-chain acyl-CoA synthetase [K08746; EC 6.2.1.-, 6.2.1.3]
  SCP2 (118675964): non-specific lipid-transfer protein isoform X1 [K08764; EC 2.3.1.176]
  ACOX2 (118667935): peroxisomal acyl-coenzyme A oxidase 2 [K10214; EC 1.17.99.3]
  118678978: dehydrogenase/reductase SDR family member 4 [K11147; EC 1.1.-.-]
  PRDX5 (118665359): peroxiredoxin-5, mitochondrial [K11187; EC 1.11.1.24]
  HAO1 (118662423): hydroxyacid oxidase 1 [K11517; EC 1.1.3.15]
  HAO2 (118672877): hydroxyacid oxidase 2 [K11517; EC 1.1.3.15]
  ACOT8 (118662629): acyl-coenzyme A thioesterase 8 [K11992; EC 3.1.2.27]
  HACL1 (118668201): 2-hydroxyacyl-CoA lyase 1 isoform X1 [K12261; EC 4.1.2.63]
  HSD17B4 (118656167): peroxisomal multifunctional enzyme type 2 [K12405; EC 1.1.1.-, 4.2.1.107, 4.2.1.119]
  ECH1 (118674805): delta(3,5)-Delta(2,4)-dienoyl-CoA isomerase, mitochondrial [K12663; EC 5.3.3.21]
  DECR2 (118652899): peroxisomal 2,4-dienoyl-CoA reductase [K13237; EC 1.3.1.124]
  ECI2 (118677040): enoyl-CoA delta isomerase 2 [K13239; EC 5.3.3.8]
  NOS2 (118672123): nitric oxide synthase, inducible [K13241; EC 1.14.13.39]
  PMVK (118673304): phosphomevalonate kinase isoform X1 [K13273; EC 2.7.4.2]
  PRDX1 (118676938): peroxiredoxin-1 [K13279; EC 1.11.1.24]
  GSTK1 (118666313): glutathione S-transferase kappa 1 [K13299; EC 2.5.1.18]
  PEX16 (118665095): peroxin-16 [K13335]
  PEX3 (118659745): peroxisomal biogenesis factor 3 isoform X1 [K13336]
  PEX19 (118673156): peroxin-19 [K13337]
  PEX1 (118666230): peroxisome biogenesis factor 1 isoform X1 [K13338; EC 3.6.4.-]
  PEX6 (118660299): peroxisome biogenesis factor 6 isoform X1 [K13339; EC 3.6.4.-]
  PEX26 (118650259): peroxin-26 [K13340]
  PEX7 (118660294): peroxin-7 [K13341]
  PEX5 (118651001): peroxisomal biogenesis factor 5 isoform X1 [K13342]
  PEX5L (118677175): PEX5-related protein isoform X1 [K13342]
  PEX14 (118675126): peroxisomal membrane protein PEX14 isoform X1 [K13343]
  PEX13 (118668973): peroxin-13 [K13344]
  PEX12 (118671326): peroxin-12 [K13345]
  PEX10 (118655554): peroxisome biogenesis factor 10 [K13346; EC 2.3.2.27]
  PXMP2 (118653029): peroxisomal membrane protein 2 [K13347]
  MPV17L2 (118657589): protein Mpv17 [K13348]
  MPV17 (118669173): protein Mpv17 [K13348]
  MPV17L (118656673): Mpv17-like protein [K13349]
  PXMP4 (118663068): peroxisomal membrane protein 4 [K13350]
  PEX11A (118679263): peroxin-11A [K13351]
  PEX11B (118672989): peroxin-11B [K13352]
  PEX11G (118657781): peroxin-11C [K13353]
  SLC25A17 (118651272): solute carrier family 25 (peroxisomal adenine nucleotide transporter), member 17 [K13354]
  NUDT19 (118674395): nucleoside diphosphate-linked moiety X motif 19 [K13355; EC 3.6.1.77]
  FAR2 (118649537): fatty acyl-CoA reductase 2 isoform X1 [K13356; EC 1.2.1.84]
  FAR1 (118664851): fatty acyl-CoA reductase 1 isoform X1 [K13356; EC 1.2.1.84]
  NUDT7 (118674593): peroxisomal coenzyme A diphosphatase NUDT7 isoform X1 [K17879; EC 3.6.1.77]

The pathway described above: Peroxisome - Myotis myotis (greater mouse-eared bat)
KEGG pathway mmyo04146
Class: Cellular Processes > Transport and catabolism
